External stimuli response > symbiont > symbiosis signalling pathway > receptor kinase (SymRK/DMI2)
Populus trichocarpa, MapMan bin assignment (PLAZA 5.0)

Identifier: 26.10.1.3
Parent bin: External stimuli response > symbiont > symbiosis signalling pathway

Genes assigned to this bin (1):
- LOC7465565 (nodulation receptor kinase)
